2-deoxy-D-ribose 1-phosphate degradation in Morganella morganii subsp. morganii KT

Class: Carbohydrate degradation. Proteins placed by automatic annotation (unreviewed entries).

Sub-pathway: D-glyceraldehyde 3-phosphate and acetaldehyde from 2-deoxy-alpha-D-ribose 1-phosphate
Step 2 of 2: deoxyribose-phosphate aldolase (EC 4.1.2.4). Genes: deoC (MU9_794, J7TCU1)
  2-deoxy-D-ribose 5-phosphate = D-glyceraldehyde 3-phosphate + acetaldehyde [RHEA:12821]
